A KEGG organism pathway
Organism: Rhodamnia argentea (silver malletwood) (Eukaryotes > Plants > Eudicots > Myrtle family)
Genes are placed on KEGG's reference pathway by orthology. The organism may not use every step.

## Genes
* 115735948: guanine nucleotide-binding protein subunit beta-2 [K04536]
* 115730947: solute carrier family 40 member 2-like [K14685]
* 115731682: solute carrier family 40 member 2-like isoform X1 [K14685]
* 115736038: heptahelical transmembrane protein 2 [K07297]
* 115742128: heptahelical transmembrane protein 4 isoform X1 [K07297]
* 115751039: heptahelical transmembrane protein 1 [K07297]

The pathway described above: Hormone signaling - Rhodamnia argentea (silver malletwood)
KEGG pathway rarg04081
Class: Environmental Information Processing > Signaling molecules and interaction
